One subsystem of EMBL GEMs marine actinobacterium PHSC20C1, a genome-scale metabolic model of marine actinobacterium PHSC20C1: 34 reactions and 16 genes.
The model file names no subsystems; reactions are grouped by the subsystem or pathway that their identifiers have in BiGG, VMH, KEGG or MetaCyc, so a group may be only a fragment of its pathway.

reaction | equation | compartment | EC | gene rule | PMID
Acetoacetate transport via proton symport | Acetoacetate [extracellular space] + H+ [extracellular space] ⇌ Acetoacetate [cytosol] + H+ [cytosol] | several | - | - | -
Acetaldehyde reversible transport | Acetaldehyde [extracellular space] ⇌ Acetaldehyde [cytosol] | several | - | none (spontaneous) | -
Acetate reversible transport via proton symport | Acetate [extracellular space] + H+ [extracellular space] ⇌ Acetate [cytosol] + H+ [cytosol] | several | - | - | -
2 oxoglutarate reversible transport via symport | 2-Oxoglutarate [extracellular space] + H+ [extracellular space] ⇌ 2-Oxoglutarate [cytosol] + H+ [cytosol] | several | - | WP_009772005.1 | -
D arabinose reversible transport | D Arabinose [extracellular space] ⇌ D Arabinose [cytosol] | several | - | - | -
L arganine reversible transport via proton symport | L-Arginine [extracellular space] + H+ [extracellular space] → L-Arginine [cytosol] + H+ [cytosol] | several | - | WP_009772118.1 | -
ARGtiDF | L-Arginine [extracellular space] ⇌ L-Arginine [cytosol] | several | - | WP_040799493.1 | -
Benzoate transport (diffusion) | Benzoate [extracellular space] ⇌ Benzoate [cytosol] | several | - | none (spontaneous) | -
CO2 transporter via diffusion | CO2 [extracellular space] ⇌ CO2 [cytosol] | several | - | none (spontaneous) | -
Deoxyadenosine transport in via proton symport | Deoxyadenosine [extracellular space] + H+ [extracellular space] → Deoxyadenosine [cytosol] + H+ [cytosol] | several | - | WP_040799768.1 | -
Deoxyribose transport via ABC system | ATP [cytosol] + H2O [cytosol] + Deoxyribose [extracellular space] → ADP [cytosol] + H+ [cytosol] + Phosphate [cytosol] + Deoxyribose [cytosol] | several | - | - | -
Ethanolamine transport via diffusion  extracellular | Ethanolamine [extracellular space] ⇌ Ethanolamine [cytosol] | several | - | - | -
Formate transport via diffusion | Formate [extracellular space] ⇌ Formate [cytosol] | several | - | - | -
Glyceraldehyde facilitated diffusion | D-Glyceraldehyde [extracellular space] ⇌ D-Glyceraldehyde [cytosol] | several | - | WP_009773038.1 | -
Glycerol transport via channel | Glycerol [cytosol] ⇌ Glycerol [extracellular space] | several | - | WP_009773038.1 | -
Guanosine transport in via proton symport | Guanosine [extracellular space] + H+ [extracellular space] → Guanosine [cytosol] + H+ [cytosol] | several | - | WP_040799768.1 | -
H2O transport via diffusion | H2O [extracellular space] ⇌ H2O [cytosol] | several | - | none (spontaneous) | -
H2St | Hydrogen sulfide [extracellular space] ⇌ Hydrogen sulfide [cytosol] | several | - | none (spontaneous) | -
L-idonate transport via proton symport, reversible | H+ [extracellular space] + L-Idonate [extracellular space] ⇌ H+ [cytosol] + L-Idonate [cytosol] | several | 3.6.3 | WP_009774148.1 | -
Potassium reversible transport  via proton symport | H+ [extracellular space] + Potassium [extracellular space] → H+ [cytosol] + Potassium [cytosol] | several | - | WP_009773689.1 or WP_009773878.1 or (WP_009773752.1 and WP_009773878.1) or (WP_009773753.1 and WP_009773879.1) | -
LYStiDF | L-Lysine [extracellular space] ⇌ L-Lysine [cytosol] | several | - | WP_040799493.1 | -
Melibiose transport in via symport | H+ [extracellular space] + Melibiose [extracellular space] → H+ [cytosol] + Melibiose [cytosol] | several | - | - | -
Sodium proton antiporter  HNA is 11 | Sodium [cytosol] + H+ [extracellular space] → H+ [cytosol] + Sodium [extracellular space] | several | - | WP_009772757.1 or WP_083772941.1 | -
Ammonia reversible transport | Ammonium [extracellular space] ⇌ Ammonium [cytosol] | several | - | WP_009772356.1 or WP_009772902.1 (can also be spontaneous) | -
NO transport (diffusion) | Nitric oxide [extracellular space] ⇌ Nitric oxide [cytosol] | several | - | - | -
O2 transport  diffusion | O2 [extracellular space] ⇌ O2 [cytosol] | several | - | none (spontaneous) | -
Ornithine transport via diffusion | Ornithine [extracellular space] ⇌ Ornithine [cytosol] | several | - | WP_040799493.1 | -
L proline reversible transport via proton symport | H+ [extracellular space] + L-Proline [extracellular space] ⇌ H+ [cytosol] + L-Proline [cytosol] | several | - | WP_009772005.1 or WP_009772682.1 | -
Pyridoxine transport via diffusion | Pyridoxine [extracellular space] ⇌ Pyridoxine [cytosol] | several | - | - | -
Spermidine transport out via proton antiport | Spermidine [cytosol] + H+ [extracellular space] → H+ [cytosol] + Spermidine [extracellular space] | several | - | - | -
L sorbose reversible transport | L Sorbose [extracellular space] ⇌ L Sorbose [cytosol] | several | - | - | -
Thiamine transport in via proton symport | H+ [extracellular space] + Thiamin [extracellular space] → H+ [cytosol] + Thiamin [cytosol] | several | - | - | -
Urea transport via facilitate diffusion | Urea [extracellular space] ⇌ Urea [cytosol] | several | - | WP_009773038.1 | -
Xanthosine transport in via proton symport | H+ [extracellular space] + Xanthosine [extracellular space] ⇌ H+ [cytosol] + Xanthosine [cytosol] | several | - | WP_040799768.1 | -

Subsystem: Transport, extracellular